Fatty acid metabolism in Penaeus vannamei

Class: Lipid metabolism. Proteins placed by automatic annotation (unreviewed entries).

Other members. Genes: C7M84_006093 (A0A3R7PS88)
